Limonene and pinene degradation in Verticillium albo-atrum (strain VaMs.102 / ATCC MYA-4576 / FGSC 10136)
Subsystem of Path2Models BMID000000142552, a genome-scale metabolic model of Verticillium albo-atrum (strain VaMs.102 / ATCC MYA-4576 / FGSC 10136). It holds 1 reaction and 1 gene.
The model assigns no subsystems; reactions are grouped by the KEGG pathway of their KEGG reaction, so a group may be only a fragment of its pathway. Arrows are two-way because the pipeline did not curate directions.

reaction | equation | compartment | EC | gene rule | PMID
Aldehyde:NAD+ oxidoreductase | H2O + perillyl aldehyde + NAD(+) <-> 2 H(+) + NADH(2-) + perillate | intracellular | 1.2.1.3 | VDBG_01542 | -